L-phenylalanine biosynthesis in Pikeienuella piscinae

Class: Amino-acid biosynthesis. Proteins placed by automatic annotation (unreviewed entries).

Sub-pathway: phenylpyruvate from prephenate
Step 1 of 1: prephenate dehydratase (EC 4.2.1.51). Genes: G5B40_02495 (A0A7L5BT44)
  prephenate + H(+) = 3-phenylpyruvate + CO2 + H2O [RHEA:21648]
